iYali4 (Yarrowia_lipolytica_W29-GEM): Citrate cycle (TCA cycle) / Glutathione metabolism / Biosynthesis of secondary metabolites / Carbon metabolism / 2-Oxocarboxylic acid metabolism / Biosynthesis of amino acids / Peroxisome
Organism: Yarrowia lipolytica CLIB122
3 reactions and 1 gene.

1. isocitrate dehydrogenase (NADP)
   isocitrate + NADP(+) => 2-oxoglutarate + CO2 + NADPH  (cytoplasm)
   Genes: YALI0F04095g

2. isocitrate dehydrogenase (NADP+), peroxisomal
   isocitrate + NADP(+) => 2-oxoglutarate + CO2 + NADPH  (peroxisome)
   Genes: YALI0F04095g

3. isocitrate dehydrogenase
   isocitrate + NADP(+) => 2-oxoglutarate + CO2 + NADPH  (mitochondrion)
   Genes: YALI0F04095g